Organism: Vaccinium macrocarpon
Source: MapMan bin assignment (PLAZA 5.0)

Genes assigned to this bin (1):
- vmacro19456

MapMan bin: Protein biosynthesis > organelle machinery > mitochondrial ribosome > small ribosomal subunit proteome > component mtRPS7
Identifier: 17.7.1.2.6
Parent bin: Protein biosynthesis > organelle machinery > mitochondrial ribosome > small ribosomal subunit proteome
